Pyridoxal 5'-phosphate biosynthesis in Streptomyces odorifer

Class: Cofactor biosynthesis. Proteins placed by automatic annotation (unreviewed entries).

Member: pyridoxal 5'-phosphate synthase (glutamine hydrolyzing) (EC 4.3.3.6). Genes: pdxS (G6W59_30050, A0A7Y6F5Y1)
  aldehydo-D-ribose 5-phosphate + D-glyceraldehyde 3-phosphate + L-glutamine = pyridoxal 5'-phosphate + L-glutamate + phosphate + 3 H2O + H(+) [RHEA:31507]
Member: pyridoxal 5'-phosphate synthase (glutamine hydrolyzing) (EC 4.3.3.6); glutaminase (EC 3.5.1.2). Genes: pdxT (G6W59_30045, A0A7Y6KKK9)
  aldehydo-D-ribose 5-phosphate + D-glyceraldehyde 3-phosphate + L-glutamine = pyridoxal 5'-phosphate + L-glutamate + phosphate + 3 H2O + H(+) [RHEA:31507]
  L-glutamine + H2O = L-glutamate + NH4(+) [RHEA:15889]
